CTP biosynthesis via de novo pathway in Limosilactobacillus frumenti DSM 13145

Class: Pyrimidine metabolism. Proteins placed by automatic annotation (unreviewed entries).

Sub-pathway: UDP from UMP (UMPK route)
Step 1 of 1: UMP kinase (EC 2.7.4.22). Genes: pyrH (FD27_GL000735, A0A0R1P497)
  UMP + ATP = UDP + ADP [RHEA:24400]

Sub-pathway: CTP from UDP
Step 2 of 2: CTP synthase (glutamine hydrolyzing) (EC 6.3.4.2). Genes: pyrG (FD27_GL001520, A0A0R1PI12)
  UTP + L-glutamine + ATP + H2O = CTP + L-glutamate + ADP + phosphate + 2 H(+) [RHEA:26426]
  L-glutamine + H2O = L-glutamate + NH4(+) [RHEA:15889]
  UTP + NH4(+) + ATP = CTP + ADP + phosphate + 2 H(+) [RHEA:16597]
